One subsystem of Path2Models BMID000000141993, a genome-scale metabolic model of Rhodococcus opacus (strain B4): 26 reactions and 139 genes.
The model assigns no subsystems; reactions are grouped by the KEGG pathway of their KEGG reaction, so a group may be only a fragment of its pathway. Arrows are two-way because the pipeline did not curate directions.

1. (S)-3-Hydroxybutanoyl-CoA hydro-lyase, EC 4.2.1.-, 4.2.1.116, 4.2.1.17, 4.2.1.55
   H2O + crotonoyl-CoA(4-) <-> (S)-3-hydroxybutanoyl-CoA(4-)  (intracellular)
   Genes: ROP_12410 or ROP_16110 or ROP_17900 or ROP_19990 or ROP_25300 or ROP_28890 or ROP_41320 or ROP_41680 or ROP_43080 or ROP_44960 or ROP_44970 or ROP_45390 or ROP_47500 or ROP_47870 or ROP_50970 or ROP_65060 or ROP_71540 or ROP_72080 or MetaCyc_GH0Q_8051_MONOMER or MetaCyc_GH0Q_8071_MONOMER or MetaCyc_GH0Q_206_MONOMER or MetaCyc_GH0Q_1231_MONOMER or MetaCyc_GH0Q_1826_MONOMER or MetaCyc_GH0Q_2387_MONOMER or MetaCyc_GH0Q_2485_MONOMER or MetaCyc_GH0Q_2613_MONOMER or MetaCyc_GH0Q_2645_MONOMER or MetaCyc_GH0Q_2717_MONOMER or MetaCyc_GH0Q_3063_MONOMER or MetaCyc_GH0Q_3657_MONOMER or MetaCyc_GH0Q_3786_MONOMER or MetaCyc_GH0Q_3855_MONOMER or MetaCyc_GH0Q_4201_MONOMER or MetaCyc_GH0Q_4346_MONOMER or MetaCyc_GH0Q_4484_MONOMER or MetaCyc_GH0Q_4577_MONOMER or MetaCyc_GH0Q_4649_MONOMER or MetaCyc_GH0Q_4693_MONOMER or MetaCyc_GH0Q_5225_MONOMER or MetaCyc_GH0Q_5291_MONOMER or MetaCyc_GH0Q_5925_MONOMER or MetaCyc_GH0Q_5938_MONOMER or MetaCyc_GH0Q_6130_MONOMER or MetaCyc_GH0Q_6365_MONOMER or MetaCyc_GH0Q_6614_MONOMER or MetaCyc_GH0Q_7210_MONOMER

2. (S)-3-Hydroxybutanoyl-CoA:NAD+ oxidoreductase, EC 1.1.1.157, 1.1.1.211, 1.1.1.35
   H(+) + NADH(2-) + acetoacetyl-CoA(4-) <-> (S)-3-hydroxybutanoyl-CoA(4-) + NAD(+)  (intracellular)
   Genes: ROP_25300 or ROP_26130 or ROP_41320 or ROP_18400 or ROP_19220 or ROP_25840 or ROP_51600 or ROP_pROB02_01510 or ROP_pROB02_01520

3. 2-Aminomuconate semialdehyde:NAD+ 6-oxidoreductase, EC 1.2.1.32
   H2O + 2-aminomuconic 6-semialdehyde + NAD(+) <-> 2 H(+) + NADH(2-) + 2-Aminomuconate  (intracellular)
   Genes: ROP_54040 or MetaCyc_GH0Q_3762_MONOMER or MetaCyc_GH0Q_5447_MONOMER

4. 2-aminomuconate aminohydrolase, EC 3.5.99.5
   H(+) + H2O + 2-Aminomuconate <-> H(+) + NH4(+) + (3E)-2-oxohex-3-enedioate  (intracellular)

5. 5-Hydroxykynurenamine:oxygen oxidoreductase(deaminating)(flavin-containing), EC 1.4.3.4
   H2O + 5-hydroxykynurenamine + dioxygen <-> NH4(+) + H2O + hydrogen peroxide + quinoline-4,6-diol  (intracellular)
   Genes: ROP_04530 or ROP_14410 or ROP_16910 or ROP_28640 or ROP_57750

6. 3-Hydroxykynurenamine:oxygen oxidoreductase(deaminating)(flavin-containing), EC 1.4.3.4
   dioxygen + 3-Hydroxykynurenamine <-> NH4(+) + hydrogen peroxide + quinoline-4,8-diol  (intracellular)
   Genes: ROP_04530 or ROP_14410 or ROP_16910 or ROP_28640 or ROP_57750

7. 5-Hydroxytryptamine:oxygen oxidoreductase(deaminating)(flavin-containing), EC 1.4.3.21, 1.4.3.22, 1.4.3.4
   H(+) + H2O + serotonin + dioxygen <-> H(+) + (5-hydroxyindol-3-yl)acetaldehyde + NH4(+) + hydrogen peroxide  (intracellular)
   Genes: ROP_04530 or ROP_14410 or ROP_16910 or ROP_28640 or ROP_57750 or MetaCyc_GH0Q_2360_MONOMER or MetaCyc_GH0Q_2584_MONOMER or MetaCyc_GH0Q_5705_MONOMER

8. 5-Hydroxyindoleacetaldehyde:NAD+ oxidoreductase, EC 1.2.1.3
   2 H(+) + NADH(2-) + (5-hydroxyindol-3-yl)acetate <-> (5-hydroxyindol-3-yl)acetaldehyde + H2O + NAD(+)  (intracellular)
   Genes: ROP_25250 or ROP_26940 or ROP_27600 or ROP_28700 or ROP_30750 or ROP_42800 or ROP_47610 or ROP_61390 or ROP_63370 or ROP_71390 or MetaCyc_GH0Q_2250_MONOMER or MetaCyc_GH0Q_2362_MONOMER or MetaCyc_GH0Q_2581_MONOMER or MetaCyc_GH0Q_2835_MONOMER or MetaCyc_GH0Q_3101_MONOMER or MetaCyc_GH0Q_3137_MONOMER or MetaCyc_GH0Q_6185_MONOMER or MetaCyc_GH0Q_7231_MONOMER or MetaCyc_GH0Q_7250_MONOMER or MetaCyc_GH0Q_7711_MONOMER

9. 5-hydroxyindoleacetaldehyde:oxygen oxidoreductase, EC 1.2.3.1
   H(+) + (5-hydroxyindol-3-yl)acetate + hydrogen peroxide <-> (5-hydroxyindol-3-yl)acetaldehyde + H2O + dioxygen  (intracellular)
   Genes: ROP_25250 or ROP_26940 or ROP_27600 or ROP_28700 or ROP_30750 or ROP_42800 or ROP_47610 or ROP_61390 or ROP_63370 or ROP_71390

10. R02670, EC 1.11.1.21, 1.11.1.6
   2 H(+) + 2 hydrogen peroxide + 2 superoxide + Cinnavalininate <-> 2 3-hydroxyanthranilate + 4 dioxygen  (intracellular)
   Genes: ROP_26040 or ROP_36800 or ROP_42190 or ROP_59990 or ROP_53190

11. 3-Hydroxy-L-kynurenine hydrolase, EC 3.7.1.3
   H2O + 3-hydroxy-L-kynurenine zwitterion <-> H(+) + L-alanine zwitterion + 3-hydroxyanthranilate  (intracellular)
   Genes: ROP_14740 or MetaCyc_GH0Q_1494_MONOMER

12. 3-Hydroxyanthranilate:oxygen 3,4-oxidoreductase (decyclizing), EC 1.13.11.6
   H(+) + cis,cis-2-amino-3-(3-oxoprop-1-enyl)but-2-enedioate <-> 3-hydroxyanthranilate + dioxygen  (intracellular)

13. substrate,reduced-flaboprotein:oxygen oxidoreductase (RH-hydroxylating or -epoxidizing), EC 1.14.14.1
   H2O + an oxidized flavoprotein + 6-hydroxymelatonin <-> melatonin + a reduced flavoprotein + dioxygen  (intracellular)
   Genes: ROP_47240

14. L-tryptophan:oxygen 2,3-oxidoreductase (decyclizing), EC 1.13.11.11, 1.13.11.52
   dioxygen + L-tryptophan zwitterion <-> N-formyl-L-kynurenine zwitterion  (intracellular)
   Genes: ROP_14750

15. Formylkynurenine hydrolase, EC 3.7.1.3
   H(+) + N-formylanthranilate + L-alanine zwitterion <-> N-formyl-L-kynurenine zwitterion + H2O  (intracellular)
   Genes: ROP_14740

16. L-tryptophan:oxygen 2-oxidoreductase (decarboxylating), EC 1.13.12.3
   dioxygen + L-tryptophan zwitterion <-> CO(2) + H2O + indole-3-acetamide  (intracellular)
   Genes: ROP_33250

17. Glutaryl-CoA:(acceptor) 2,3-oxidoreductase (decarboxylating), EC 1.3.8.6, 1.3.99.7
   CO(2) + crotonoyl-CoA(4-) + a reduced electron-transfer flavoprotein <-> Electron-transferring flavoprotein + glutaryl-CoA(5-)  (intracellular)
   Genes: ROP_20160 or ROP_23800

18. 2-Amino-3-carboxymuconate semialdehyde carboxy-lyase, EC 4.1.1.45
   2 H(+) + cis,cis-2-amino-3-(3-oxoprop-1-enyl)but-2-enedioate <-> CO(2) + 2-aminomuconic 6-semialdehyde  (intracellular)
   Genes: ROP_46400

19. Indole-3-acetamide amidohydrolase, EC 3.5.1.4
   H2O + indole-3-acetamide <-> NH4(+) + indole-3-acetate  (intracellular)
   Genes: ROP_09580 or ROP_27980 or ROP_37880 or ROP_38890 or ROP_43220 or ROP_48950 or MetaCyc_GH0Q_967_MONOMER or MetaCyc_GH0Q_2601_MONOMER or MetaCyc_GH0Q_2824_MONOMER or MetaCyc_GH0Q_3315_MONOMER or MetaCyc_GH0Q_3813_MONOMER or MetaCyc_GH0Q_3917_MONOMER or MetaCyc_GH0Q_4163_MONOMER or MetaCyc_GH0Q_4360_MONOMER or MetaCyc_GH0Q_4526_MONOMER or MetaCyc_GH0Q_4934_MONOMER or MetaCyc_GH0Q_6133_MONOMER

20. Indole-3-acetaldehyde:NAD+ oxidoreductase, EC 1.2.1.3
   H2O + indole-3-acetaldehyde + NAD(+) <-> 2 H(+) + NADH(2-) + indole-3-acetate  (intracellular)
   Genes: ROP_25250 or ROP_26940 or ROP_27600 or ROP_28700 or ROP_30750 or ROP_42800 or ROP_47610 or ROP_61390 or ROP_63370 or ROP_71390 or MetaCyc_GH0Q_2250_MONOMER or MetaCyc_GH0Q_2362_MONOMER or MetaCyc_GH0Q_2581_MONOMER or MetaCyc_GH0Q_2835_MONOMER or MetaCyc_GH0Q_3101_MONOMER or MetaCyc_GH0Q_3137_MONOMER or MetaCyc_GH0Q_6185_MONOMER or MetaCyc_GH0Q_7231_MONOMER or MetaCyc_GH0Q_7250_MONOMER or MetaCyc_GH0Q_7711_MONOMER

21. Tryptamine:oxygen oxidoreductase(deaminating), EC 1.4.3.21, 1.4.3.22, 1.4.3.4
   H(+) + H2O + dioxygen + tryptaminium <-> H(+) + NH4(+) + hydrogen peroxide + indole-3-acetaldehyde  (intracellular)
   Genes: ROP_04530 or ROP_14410 or ROP_16910 or ROP_28640 or ROP_57750 or MetaCyc_GH0Q_2360_MONOMER or MetaCyc_GH0Q_2584_MONOMER or MetaCyc_GH0Q_5705_MONOMER

22. indole-3-ethanol:NADP+ oxidoreductase, EC 1.1.1.-, 1.1.1.191, 1.1.1.2
   H(+) + indole-3-acetaldehyde + NADPH <-> tryptophol + NADP(+)  (intracellular)
   Genes: MetaCyc_GH0Q_1862_MONOMER or MetaCyc_GH0Q_2971_MONOMER

23. L-Kynurenine,NADPH:oxygen oxidoreductase (3-hydroxylating), EC 1.14.13.9
   H2O + NADP(+) + 3-hydroxy-L-kynurenine zwitterion <-> H(+) + L-kynurenine zwitterion + dioxygen + NADPH  (intracellular)

24. L-Kynurenine hydrolase, EC 3.7.1.3
   H2O + L-kynurenine zwitterion <-> H(+) + anthranilate + L-alanine zwitterion  (intracellular)
   Genes: ROP_14740 or MetaCyc_GH0Q_1494_MONOMER

25. Acetyl-CoA:acetyl-CoA C-acetyltransferase, EC 2.3.1.16, 2.3.1.9
   CoA + acetoacetyl-CoA(4-) <-> 2 acetyl-CoA(4-)  (intracellular)
   Genes: ROP_10560 or ROP_11670 or ROP_15540 or ROP_17880 or ROP_22440 or ROP_24610 or ROP_25310 or ROP_27190 or ROP_27210 or ROP_30620 or ROP_32540 or ROP_37620 or ROP_41310 or ROP_45440 or ROP_46530 or ROP_47770 or ROP_47820 or ROP_52500 or ROP_53020 or ROP_53920 or ROP_58770 or ROP_59020 or ROP_71760

26. R04293
   H2O + quinolinate(2-) <-> cis,cis-2-amino-3-(3-oxoprop-1-enyl)but-2-enedioate  (intracellular)

Subsystem: Tryptophan metabolism